1,4-dihydroxy-2-naphthoate biosynthesis in Mycolicibacterium holsaticum

Class: Quinol/quinone metabolism. Proteins placed by automatic annotation (unreviewed entries).

Sub-pathway: 1,4-dihydroxy-2-naphthoate from chorismate
Step 2 of 7: 2-succinyl-5-enolpyruvyl-6-hydroxy-3-cyclohexene-1-carboxylic-acid synthase (EC 2.2.1.9). Genes: menD (BHQ17_17815, A0A1E3RIJ0)
  isochorismate + 2-oxoglutarate + H(+) = 5-enolpyruvoyl-6-hydroxy-2-succinyl-cyclohex-3-ene-1-carboxylate + CO2 [RHEA:25593]
Step 4 of 7: o-succinylbenzoate synthase (EC 4.2.1.113). Genes: menC (BHQ17_26760, A0A1E3R5D5)
  (1R,6R)-6-hydroxy-2-succinyl-cyclohexa-2,4-diene-1-carboxylate = 2-succinylbenzoate + H2O [RHEA:10196]
Step 6 of 7: 1,4-dihydroxy-2-naphthoyl-CoA synthase (EC 4.1.3.36). Genes: menB (BHQ17_17180, A0A1E3RL68)
  2-succinylbenzoyl-CoA + H(+) = 1,4-dihydroxy-2-naphthoyl-CoA + H2O [RHEA:26562]
